Organism: Planococcus halotolerans. Proteins placed by automatic annotation (unreviewed entries).

Member: phosphatidylglycerol--prolipoprotein diacylglyceryl transferase (EC 2.5.1.145). Genes: lgt (DP120_15055, A0A365KND8), lgt (DP120_06860, A0A365L2A1)
  L-cysteinyl-[prolipoprotein] + a 1,2-diacyl-sn-glycero-3-phospho-(1'-sn-glycerol) = an S-1,2-diacyl-sn-glyceryl-L-cysteinyl-[prolipoprotein] + sn-glycerol 1-phosphate + H(+) [RHEA:56712]

Pathway: lipoprotein biosynthesis (diacylglyceryl transfer) (protein modification) in Planococcus halotolerans.
